Organism: Chlamydomonas reinhardtii
Source: MapMan bin assignment (MapMan 3, JGI v5.5)

Glucosinolates (3):
CHLRE_07g325400v5, CHLRE_01g004500v5, CHLRE_06g252650v5

MapMan bin: secondary metabolism > sulfur-containing
Identifier: 16.5
Parent bin: secondary metabolism
Child terms with annotated genes: secondary metabolism > sulfur-containing > glucosinolates (3)
